L-phenylalanine biosynthesis in Fusarium pseudoanthophilum

Class: Amino-acid biosynthesis. Proteins placed by automatic annotation (unreviewed entries).

Sub-pathway: phenylpyruvate from prephenate
Step 1 of 1: prephenate dehydratase (EC 4.2.1.51). Genes: FPANT_12631 (A0A8H5NR35)
  prephenate + H(+) = 3-phenylpyruvate + CO2 + H2O [RHEA:21648]
